# Caprolactam degradation - Thalassospira tepidiphila
KEGG pathway ttb00930
Organism: Thalassospira tepidiphila (Prokaryotes > Bacteria > Alphaproteobacteria > Thalassospira)
Genes are placed on KEGG's reference pathway by orthology. The organism may not use every step.
Only part of this genome's gene assignments is listed here.
Class: Metabolism > Xenobiotics biodegradation and metabolism

[Reactions]
* 5-Carboxy-2-pentenoyl-CoA => (3S)-3-Hydroxyadipyl-CoA. 5-Carboxy-2-pentenoyl-CoA + H2O <=> (3S)-3-Hydroxyadipyl-CoA (R06942, EC 4.2.1.17). Catalysed by enoyl-CoA hydratase: MACH01_39340.
